Retinol metabolism in Haemonchus contortus
Subsystem of Haecon_GEMv0.1 (haecon-GEM), a genome-scale metabolic model of Haemonchus contortus. It holds 45 reactions and 20 genes.

reaction | equation | compartment | EC | gene rule | PMID
MAR06632: retinol: NADP+ oxidoreductase | NADP+ + retinol → H+ + NADPH + retinal | endoplasmic reticulum | 1.1.1.300 | V3C99_004882 | -
MAR06647: retinal:NAD+ oxidoreductase | H2O + NAD+ + retinal → 2 H+ + NADH + retinoate | endoplasmic reticulum | 1.2.1.36 | V3C99_013685 | -
MAR06660 | 9-cis-retinoate ⇌ retinoate | endoplasmic reticulum | - | - | 9647871
MAR06662 | 13-cis-retinoate ⇌ retinoate | endoplasmic reticulum | - | - | 9647871
MAR06674 | 13-cis-retinal + H2O + NAD+ ⇌ 2 H+ + NADH + retinoate | endoplasmic reticulum | 1.2.1.36 | V3C99_013685 | 10559215
MAR06673 | 13-cis-retinal ⇌ retinal | endoplasmic reticulum | - | - | 9647871
MAR06633: retinol:NAD+ oxidoreductase | NAD+ + retinol → H+ + NADH + retinal | endoplasmic reticulum | 1.1.1.1, 1.1.1.105 | V3C99_004882 or V3C99_005349 or V3C99_015227 or V3C99_016776 | -
MAR06638: 11-cis-retinol:NAD+ oxidoreductase | 11-cis-retinal + H+ + NADH ⇌ 11-cis-retinol + NAD+ | cytosol | 1.1.1.105 | V3C99_004882 or V3C99_005349 | -
MAR06639: phosphatidylcholine:retinol O-acyltransferase | 11-cis-retinol + PC-LD pool → 1-lysolecithin pool + retinyl-ester | cytosol | 2.3.1.135, 2.3.1.75 | V3C99_004062 | -
MAR06636 | H2O + retinyl-ester → H+ + retinol + fatty acid pool | cytosol | 3.1.1.1, 3.1.1.3 | V3C99_000186 or V3C99_000993 or V3C99_012787 or V3C99_014168 or V3C99_017615 or V3C99_017770 | -
MAR06630: retinol: NADP+ oxidoreductase | NADP+ + retinol → H+ + NADPH + retinal | cytosol | 1.1.1.300 | V3C99_004882 | -
MAR06646: retinal:NAD+ oxidoreductase | H2O + NAD+ + retinal → 2 H+ + NADH + retinoate | cytosol | 1.2.1.36 | V3C99_013685 | -
MAR06659 | 9-cis-retinoate ⇌ retinoate | cytosol | - | - | 9647871
MAR08698 | 2 H+ + NADPH + retinoate ⇌ H2O + NADP+ + retinal | cytosol | - | - | -
MAR06672 | 13-cis-retinal ⇌ retinal | cytosol | - | - | 9647871
MAR06690 | APE + H+ + H2O ⇌ PE-LD pool + retinal | cytosol | - | - | -
MAR06691 | A2PE-H2 + H2O ⇌ APE + H+ + retinal | cytosol | - | - | -
MAR08702 | 9-cis-retinal ⇌ retinal | cytosol | - | - | -
MAR08703 | O2 + 2 retinoate → 2 4-oxo-13-cis-retinoate | cytosol | - | - | -
MAR08704 | 13-cis-oxo-retinoate ⇌ 4-oxo-13-cis-retinoate | cytosol | - | - | -
MAR08712 | ATP + CoA + retinoate → AMP + PPi + retinoyl-CoA | cytosol | - | - | -
MAR06631: retinol:NAD+ oxidoreductase | NAD+ + retinol → H+ + NADH + retinal | cytosol | 1.1.1.1, 1.1.1.105 | V3C99_004882 or V3C99_005349 or V3C99_015227 or V3C99_016776 | -
MAR06635: phosphatidylcholine:retinol O-acyltransferase | PC-LD pool + retinol → 1-lysolecithin pool + retinyl-ester | cytosol | 2.3.1.135, 2.3.1.75 | V3C99_004062 | -
MAR08711: all-trans-Retinol 11-cis-trans-isomerase | 11-cis-retinol ⇌ retinol | cytosol | - | - | -
MAR06671: Palmitoyl-CoA:retinol O-acyltransferase | 11-cis-retinol + palmitoyl-CoA ⇌ 11-cis-retinyl-palmitate + CoA | cytosol | 2.3.1.75, 2.3.1.76, 2.3.1.135 | V3C99_004062 | -
MAR08709: 11-cis-retinol: NADP+ oxidoreductase | 11-cis-retinal + H+ + NADPH ⇌ 11-cis-retinol + NADP+ | cytosol | 1.1.1.105 | V3C99_004882 or V3C99_005349 | -
MAR06644: 9-cis-retinol:NAD+ oxidoreductase | 9-cis-retinal + H+ + NADH ⇌ 9-cis-retinol + NAD+ | cytosol | 1.1.1.105 | V3C99_004882 or V3C99_005349 | -
MAR06652 | 9-cis-retinal + H2O + NAD+ ⇌ 9-cis-retinoate + 2 H+ + NADH | endoplasmic reticulum | 1.2.1.36 | V3C99_013685 | 11007799, 11279029, 10559215
MAR06663 | 9,13-cis-retinoate ⇌ 9-cis-retinoate | cytosol | 5.-.-.- | - | 9380738
MAR06670 | 4-oxo-9-cis-retinoate + H+ + NADPH ⇌ 9-cis-4-oxo-13,14-dihydro-retinoate + NADP+ | cytosol | 1.1.1.- | V3C99_003720 or V3C99_005349 or V3C99_010602 or V3C99_011047 or V3C99_013074 or V3C99_015227 or V3C99_015309 or V3C99_015533 or V3C99_017812 | 12117568
MAR06675 | 13-cis-retinal + H2O + NAD+ ⇌ 13-cis-retinoate + 2 H+ + NADH | cytosol | 1.2.1.36 | V3C99_013685 | 10559215, 11007799
MAR08699 | 13-cis-retinal + H2O + NADP+ ⇌ 13-cis-retinoate + 2 H+ + NADPH | cytosol | - | - | -
MAR08706 | 2 13-cis-retinoate + O2 → 2 13-cis-oxo-retinoate | cytosol | - | - | -
MAR06676 | 13-cis-retinal + H2O + NAD+ ⇌ 13-cis-retinoate + 2 H+ + NADH | endoplasmic reticulum | 1.2.1.36 | V3C99_013685 | 10559215, 11007799
MAR06692 | A2PE-H2 + FAD ⇌ A2PE + FADH2 | cytosol | - | - | -
MAR06693 | A2PE + H2O ⇌ H+ + N-retinylidene-N-retinylethanolamine + phosphatidate-LD-PE pool | cytosol | - | - | -
MAR06694 | N-retinylidene-N-retinylethanolamine ⇌ iso-A2E(13-cis) | cytosol | - | - | 10852960, 11756445
MAR06695 | N-retinylidene-N-retinylethanolamine ⇌ iso-A2E(11-cis) | cytosol | - | - | 11756445, 10852960
MAR06697 | N-retinylidene-N-retinylethanolamine ⇌ iso-A2E(9-cis) | cytosol | - | - | 10852960, 11756445
MAR06699 | N-retinylidene-N-retinylethanolamine ⇌ iso-A2E(9,13-di-cis) | cytosol | - | - | 11756445, 10852960
MAR08697: beta-carotene:oxygen 15,15'-oxidoreductase (bond-cleaving) | beta-carotene + O2 → 2 retinal | cytosol | 3.1.6.14 | V3C99_000842 | -
MAR08710 | 13-cis-retinal + H+ + NADH ⇌ 13-cis-retinol + NAD+ | cytosol | 1.1.1.315 | V3C99_004882 | -
MAR20008 | 10-HETE + NAD+ → H+ + NADH + 20-oxo-(5Z,8Z,11Z,14Z)-eicosatetraenoate | cytosol | - | V3C99_015227 | -
MAR20006 | H2O + NAD+ + 20-oxo-(5Z,8Z,11Z,14Z)-eicosatetraenoate → 2 H+ + NADH + (5Z,8Z,11Z,14Z)-eicosatetraenedioate | cytosol | - | V3C99_015227 | -
MAR20011 | H2O + NAD+ + retinal → 2 H+ + retinoate + NADH | nucleus | 1.2.1.36 | V3C99_013685 | -

Genes: V3C99_004882, V3C99_005349, V3C99_015227, V3C99_016776, V3C99_004062, V3C99_000186, V3C99_000993, V3C99_012787, V3C99_014168, V3C99_017615, V3C99_017770, V3C99_013685, V3C99_003720, V3C99_010602, V3C99_011047, V3C99_013074, V3C99_015309, V3C99_015533, V3C99_017812, V3C99_000842